A KEGG organism pathway
Organism: Streptomyces roseicoloratus (Prokaryotes > Bacteria > Actinomycetota > Streptomyces)
Projected from a reference pathway through KEGG orthologs, so not all of it need apply to this organism.

## Genes
RGF97_03170: Ku protein [K10979]
RGF97_09630: Ku protein [K10979]
ligD (RGF97_03160): non-homologous end-joining DNA ligase [K01971; EC 6.5.1.1]
ligD (RGF97_09635): non-homologous end-joining DNA ligase [K01971; EC 6.5.1.1]

The pathway described above: Non-homologous end-joining - Streptomyces roseicoloratus
KEGG pathway sroc03450
Class: Genetic Information Processing > Replication and repair

Nonhomologous end joining (NHEJ) eliminates DNA double-strand breaks (DSBs) by direct ligation. NHEJ involves binding of the KU heterodimer to double-stranded DNA ends, recruitment of DNA-PKcs (MRX complex in yeast), processing of ends, and recruitment of the DNA ligase IV (LIG4)-XRCC4 complex, which brings about ligation. A recent study shows that bacteria accomplish NHEJ using just two proteins (Ku and DNA ligase), whereas eukaryotes require many factors. NHEJ repairs DSBs at all stages of the cell cycle, bringing about the ligation of two DNA DSBs without the need for sequence homology, and so is error-prone.
